# Cell cycle organisation > mitosis and meiosis > chromosome segregation > microtubule destabilizing motor protein (Kinesin-13)

Organism: Olea europaea
Source: MapMan bin assignment (PLAZA 5.0)

Genes assigned to this bin (4):
- Oeu063356.1
- Oeu028165.1
- Oeu029629.1
- Oeu026315.1

Identifier: 13.3.2.4
Parent bin: Cell cycle organisation > mitosis and meiosis > chromosome segregation
